Protein translocation > chloroplast > outer envelope TOC translocation system > receptor GTPase (Toc90/120/132/159)
Acer truncatum, MapMan bin assignment (PLAZA 5.0)

Identifier: 23.1.2.2
Parent bin: Protein translocation > chloroplast > outer envelope TOC translocation system

Genes assigned to this bin (6):
Atru.chr5.3268, Atru.chr5.3242, Atru.chr5.1174, Atru.chr6.3520, Atru.chr4.2843, Atru.chr7.1976
